A KEGG organism pathway
Organism: Microcaecilia unicolor (Eukaryotes > Animals > Amphibians > Gymnophiona)
The steps and any description are KEGG's general ones. This genome's genes are matched to them by orthology.

Reactions:
- 2-Aminoethylphosphonate => CMP-2-aminoethylphosphonate. CTP + 2-Aminoethylphosphonate <=> Diphosphate + CMP-2-aminoethylphosphonate (R04247, EC 2.7.7.14). Catalysed by ethanolamine-phosphate cytidylyltransferase: PCYT2 (115471549).
- CMP-2-aminoethylphosphonate => Diacylglyceryl-2-aminoethylphosphonate. CMP-2-aminoethylphosphonate + 1,2-Diacyl-sn-glycerol <=> CMP + Diacylglyceryl-2-aminoethylphosphonate (R04920, EC 2.7.8.1). Catalysed by ethanolaminephosphotransferase: SELENOI (115467013), 115477313; choline/ethanolamine phosphotransferase: CEPT1 (115481741).
- N-Trimethyl-2-aminoethylphosphonate => CMP-N-trimethyl-2-aminoethylphosphonate. CTP + N-Trimethyl-2-aminoethylphosphonate <=> Diphosphate + CMP-N-trimethyl-2-aminoethylphosphonate (R02590, EC 2.7.7.15). Catalysed by choline-phosphate cytidylyltransferase: PCYT1B (115469578), 115478491.
- CMP-N-trimethyl-2-aminoethylphosphonate => Diacylglyceryl-N-trimethyl-2-aminoethylphosphonate. CMP-N-trimethyl-2-aminoethylphosphonate + 1,2-Diacyl-sn-glycerol <=> CMP + Diacylglyceryl-N-trimethyl-2-aminoethylphosphonate (R04922, EC 2.7.8.2). Catalysed by diacylglycerol cholinephosphotransferase: CHPT1 (115478161); choline/ethanolamine phosphotransferase: CEPT1.

Name of this pathway: Phosphonate and phosphinate metabolism - Microcaecilia unicolor
KEGG pathway muo00440
Class: Metabolism > Metabolism of other amino acids

Natural products containing carbon-phosphorous bonds, so-called C-P compounds, are derivatives of phosphonate and phosphinate with substitution of alkyl group for hydrogen of phosphorus-hydrogen bonds. C-P compounds have been found in many organisms, but only protists and bacteria, mostly Actinobacteria, have biosynthetic capacity. A common reaction in the biosynthetic pathway is C-P bond forming reaction from phosphoenolpyruvate (PEP) to phosphonopyruvate (PnPy) catalyzed by PEP phosphomutase. 2-Aminoethylphosphonate (AEP) is the most abundant C-P compound in the natural world. AEP derivatives include phosphonoprotein, phosphonoglycan, and phosphonolipid. Other known C-P compounds are bioactive substances used in medicine (antibiotics) and agriculture (herbicide) such as fosfomycin, FR-33289, rhizocticin, and bialaphos.
